AMP biosynthesis via de novo pathway in Arcobacter acticola

Class: Purine metabolism. Proteins placed by automatic annotation (unreviewed entries).

Sub-pathway: AMP from IMP
Step 1 of 2: adenylosuccinate synthase (EC 6.3.4.4). Genes: purA (AACT_0175, A0A6M8ESM9)
  IMP + L-aspartate + GTP = N(6)-(1,2-dicarboxyethyl)-AMP + GDP + phosphate + 2 H(+) [RHEA:15753]
Step 2 of 2: adenylosuccinate lyase (EC 4.3.2.2). Genes: purB (AACT_0068, A0A6M8EBC0)
  (2S)-2-[5-amino-1-(5-phospho-beta-D-ribosyl)imidazole-4-carboxamido]succinate = 5-amino-1-(5-phospho-beta-D-ribosyl)imidazole-4-carboxamide + fumarate [RHEA:23920]
  N(6)-(1,2-dicarboxyethyl)-AMP = fumarate + AMP [RHEA:16853]
